Protein lipoylation via endogenous pathway in Terriglobus albidus

Class: Protein modification. Proteins placed by automatic annotation (unreviewed entries).

Sub-pathway: protein N(6)-(lipoyl)lysine from octanoyl-[acyl-carrier-protein]
Step 1 of 2: lipoyl(octanoyl) transferase (EC 2.3.1.181). Genes: lipB (FTW19_03300, A0A5B9E6A1)
  octanoyl-[ACP] + L-lysyl-[protein] = N(6)-octanoyl-L-lysyl-[protein] + holo-[ACP] + H(+) [RHEA:17665]
Step 2 of 2: lipoyl synthase (EC 2.8.1.8). Genes: lipA (FTW19_18990, A0A5B9EDR8)
  [[Fe-S] cluster scaffold protein carrying a second [4Fe-4S](2+) cluster] + N(6)-octanoyl-L-lysyl-[protein] + 2 oxidized [2Fe-2S]-[ferredoxin] + 2 S-adenosyl-L-methionine + 4 H(+) = [[Fe-S] cluster scaffold protein] + N(6)-[(R)-dihydrolipoyl]-L-lysyl-[protein] + 4 Fe(3+) + 2 hydrogen sulfide + 2 5'-deoxyadenosine + 2 L-methionine + 2 reduced [2Fe-2S]-[ferredoxin] [RHEA:16585]
